Organism: Mus musculus
Source: Rat Genome Database disease ontology annotations
Evidence codes: ISO sequence orthology

Genes annotated directly (1):
- Mecr (mitochondrial trans-2-enoyl-CoA reductase): ISO from OMIM; ISO from ClinVar PMID:17576681

Disease: childhood-onset dystonia with optic atrophy and basal ganglia abnormalities
A dystonia that is characterized by characterized by onset of involuntary movements in the first decade of life and that has material basis in homozygous or compound heterozygous mutation in the MECR gene on chromosome 1p35. Optic atrophy develops around the same time or slightly later.
Identifier: DOID:0081419
Synonyms: DYSTONIA 29, CHILDHOOD-ONSET; DYT29; DYTOABG; MECR-related neurologic disorder; MEPAN syndrome; mitochondrial enoyl CoA reductase protein-associated neurodegeneration
Parent terms: is a autosomal recessive disease; is a dystonia; is a optic atrophy; is a basal ganglia disease
